Gut microbiome atlas model msp_0940: Glyoxylate and dicarboxylate metabolism
Organism: unclassified Eggerthella (metagenomic species pangenome msp_0940)
8 reactions.
The model file names no subsystems; reactions are grouped by the subsystem or pathway that their identifiers have in BiGG, VMH, KEGG or MetaCyc, so a group may be only a fragment of its pathway.

reaction | equation | compartment | EC | gene rule | PMID
(R,R)-Tartrate hydro-lyase | Tartrate -> H2O + Oxaloacetate | cytosol | 4.2.1.32, 4.2.1.81 | - | -
Formate:NAD+ oxidoreductase | NAD + Formate -> NADH + CO2 | cytosol | 1.2.1.2 | - | -
2-Phosphoglycolate phosphohydrolase | H2O + 2-Phosphoglycolate -> Phosphate + H+ + Glycolate | cytosol | 3.1.3.18 | - | -
(S)-2-Hydroxy-acid:oxygen 2-oxidoreductase | O2 + Glycolate -> H2O2 + Glyoxalate | cytosol | 1.1.3.15 | - | -
Glycolate:NADP+ oxidoreductase | NADPH + Glyoxalate + H+ -> NADP + Glycolate | cytosol | 1.1.1.79, 1.1.1.26 | - | -
Glycol:NAD+ oxidoreductase | NAD + 1,2-Ethanediol <-> NADH + H+ + Glycolaldehyde | cytosol | 1.1.1.77 | - | -
(3R)-3-Hydroxybutanoyl-CoA hydro-lyase | (R)-3-Hydroxybutanoyl-CoA <-> H2O + Crotonyl-CoA | cytosol | 4.2.1.55 | - | -
L-Glutamate:ferredoxin oxidoreductase (transaminating) | 2-Oxoglutarate + L-Glutamine + 2 H+ + 2 Reducedferredoxin -> 2 L-Glutamate + 2 Oxidizedferredoxin | cytosol | 1.4.7.1 | - | -